One subsystem of 1206722.4 (emmamglass/ProbioticsAndWomensHealth), a genome-scale metabolic model of Nocardia araoensis NBRC 100135: 4 reactions and 6 genes.
The model file names no subsystems; reactions are grouped by the subsystem or pathway that their identifiers have in BiGG, VMH, KEGG or MetaCyc, so a group may be only a fragment of its pathway.
The model names genes by KEGG entries, such as nbr:O3I_003105. These are probably homologs, not this organism's own genes.

1. rxn07804, EC 1.-.-.-
   Trinitrotoluene + 2 NADPH + 2 H+ <-> 4-Hydroxylamino-2,6-dinitrotoluene + H2O + 2 NADP  (cytosol)
   Genes: nbr:O3I_003105 or son:SO_4153 or pmeg:FNZ07_14645 or pchi:PC41400_01005 or sld:T261_0100

2. rxn07807, EC 1.-.-.-
   2 NADH + 2 H+ + Trinitrotoluene <-> H2O + 2 NAD + 4-Hydroxylamino-2,6-dinitrotoluene  (cytosol)
   Genes: nbr:O3I_003105 or son:SO_4153 or pmeg:FNZ07_14645 or pchi:PC41400_01005 or sld:T261_0100

3. rxn07832, EC 1.-.-.-
   2 NADH + 2 H+ + Trinitrotoluene <-> 2-Hydroxylamino-4,6-dinitrotoluene + H2O + 2 NAD  (cytosol)
   Genes: nbr:O3I_003105 or son:SO_4153 or pmeg:FNZ07_14645 or pchi:PC41400_01005 or sld:T261_0100

4. acetyl-CoA:2,4-diamino-6-nitrotoluene N-acetyltransferase, EC 2.3.1.5
   2,4-Diamino-6-nitrotoluene + Acetyl-CoA -> 4-Acetamido-2-amino-6-nitrotoluene + CoA  (cytosol)
   Genes: msp:Mspyr1_03210

Subsystem: Nitrotoluene degradation